S-adenosyl-L-methionine biosynthesis in Streptomyces pacificus

Class: Amino-acid biosynthesis. Proteins placed by automatic annotation (unreviewed entries).

Sub-pathway: S-adenosyl-L-methionine from L-methionine
Step 1 of 1: methionine adenosyltransferase (EC 2.5.1.6). Genes: metK (SCWH03_48110, A0A6A0B025)
  L-methionine + ATP + H2O = S-adenosyl-L-methionine + phosphate + diphosphate [RHEA:21080]
